DTTP biosynthesis in Campylobacter novaezeelandiae

Class: Pyrimidine metabolism. Proteins placed by automatic annotation (unreviewed entries).

Member: thymidylate synthase (FAD) (EC 2.1.1.148). Genes: thyX (DU473_02165, A0A4Q9JVM4)
  dUMP + (6R)-5,10-methylene-5,6,7,8-tetrahydrofolate + NADPH + H(+) = dTMP + (6S)-5,6,7,8-tetrahydrofolate + NADP(+) [RHEA:29043]
